Malonyl-CoA biosynthesis in Azotobacter chroococcum NCIMB 8003

Class: Lipid metabolism. Proteins placed by automatic annotation (unreviewed entries).

Sub-pathway: malonyl-CoA from acetyl-CoA
Step 1 of 1: biotin carboxylase (EC 6.3.4.14). Genes: accC (Achr_34310, A0A0C4WQ64)
  N(6)-biotinyl-L-lysyl-[protein] + hydrogencarbonate + ATP = N(6)-carboxybiotinyl-L-lysyl-[protein] + ADP + phosphate + H(+) [RHEA:13501]
Step 1 of 1: acetyl-CoA carboxytransferase (EC 2.1.3.15). Genes: accA (Achr_11540, A0A0C4WKE6), accD (Achr_14180, A0A0C4WRC0)
  N(6)-carboxybiotinyl-L-lysyl-[protein] + acetyl-CoA = N(6)-biotinyl-L-lysyl-[protein] + malonyl-CoA [RHEA:54728]
